DNA damage response > DNA-protein crosslink (DPC) repair > tyrosyl-DNA phosphodiesterase (TDP1)
Physcomitrium patens, MapMan bin assignment (MapMan store resource 542)

Identifier: 14.10.1
Parent bin: DNA damage response > DNA-protein crosslink (DPC) repair

Genes assigned to this bin (1):
- pp3c10_12100v3.1
